Organism: Paenibacillus xylanivorans. Proteins placed by automatic annotation (unreviewed entries).

Sub-pathway: CTP from cytidine
Step 1 of 3: uridine/cytidine kinase (EC 2.7.1.48). Genes: udk (AMS66_22980, A0A0N0C3E8)
  uridine + ATP = UMP + ADP + H(+) [RHEA:16825]
  cytidine + ATP = CMP + ADP + H(+) [RHEA:24674]

Pathway: CTP biosynthesis via salvage pathway (pyrimidine metabolism) in Paenibacillus xylanivorans.
